L-leucine biosynthesis in Tenacibaculum soleae

Class: Amino-acid biosynthesis. Proteins placed by automatic annotation (unreviewed entries).

Sub-pathway: L-leucine from 3-methyl-2-oxobutanoate
Step 2 of 4: 3-isopropylmalate dehydratase (EC 4.2.1.33). Genes: leuC (BA195_13065, A0A1B9XWG7), leuD (BA195_13070, A0A1B9XWI1)
  (2R,3S)-3-isopropylmalate = (2S)-2-isopropylmalate [RHEA:32287]
Step 3 of 4: 3-isopropylmalate dehydrogenase (EC 1.1.1.85). Genes: leuB (BA195_13075, A0A1B9XWK3)
  (2R,3S)-3-isopropylmalate + NAD(+) = 4-methyl-2-oxopentanoate + CO2 + NADH [RHEA:32271]
Step 4 of 4: branched-chain-amino-acid transaminase (EC 2.6.1.42). Genes: ilvE (BA195_09760, A0A1B9XY26)
  L-leucine + 2-oxoglutarate = 4-methyl-2-oxopentanoate + L-glutamate [RHEA:18321]
  L-valine + 2-oxoglutarate = 3-methyl-2-oxobutanoate + L-glutamate [RHEA:24813]
  L-isoleucine + 2-oxoglutarate = (S)-3-methyl-2-oxopentanoate + L-glutamate [RHEA:24801]
Step 4 of 4: branched-chain-amino-acid transaminase (EC 2.6.1.42). Genes: BA195_05080 (A0A1B9Y2L9)
  L-isoleucine + 2-oxoglutarate = (S)-3-methyl-2-oxopentanoate + L-glutamate [RHEA:24801]
  L-valine + 2-oxoglutarate = 3-methyl-2-oxobutanoate + L-glutamate [RHEA:24813]
  L-leucine + 2-oxoglutarate = 4-methyl-2-oxopentanoate + L-glutamate [RHEA:18321]
